Lipids in Thermonema rossianum DSM 10300
Subsystem of EMBL GEMs Thermonema rossianum DSM 10300, a genome-scale metabolic model of Thermonema rossianum DSM 10300. It holds 7 reactions and 7 genes.
The model file names no subsystems; reactions are grouped by the subsystem or pathway that their identifiers have in BiGG, VMH, KEGG or MetaCyc, so a group may be only a fragment of its pathway.

1. Acetyl CoA C acyltransferase  decanoyl CoA, EC 2.3.1.16
   Acetyl-CoA + Decanoyl CoA ⇌ 3-Oxododecanoyl-CoA + CoA  (cytosol)
   Genes: WP_038029052.1

2. Acetyl CoA C acyltransferase  dodecanoyl CoA
   Acetyl-CoA + Dodecanoyl CoA n C120CoA ⇌ 3-Oxotetradecanoyl-CoA + CoA  (cytosol)
   Genes: WP_038029052.1

3. Acyl CoA dehydrogenase  2 methylbutnoyl CoA, EC 1.3.99.2
   O2 + 2 2-Methylbutanoyl-CoA → 2 H2O + 2 Trans-2-Methylbut-2-enoyl-CoA  (cytosol)
   Genes: WP_038028384.1 or WP_038032487.1

4. Acyl CoA dehydrogenase  decanoyl CoA, EC 1.1.1, 1.3.99.3
   NAD+ + Decanoyl CoA ⇌ Trans-Dec-2-enoyl-CoA + H+ + NADH  (cytosol)
   Genes: WP_038032487.1 or WP_051633165.1

5. Acyl CoA dehydrogenase  dodecanoyl CoA
   NAD+ + Dodecanoyl CoA n C120CoA ⇌ H+ + NADH + Trans Dodec 2 enoyl CoA  (cytosol)
   Genes: WP_038032487.1 or WP_051633165.1

6. 3 hydroxyacyl CoA dehydrogenase
   NAD+ + 3-Hydroxy-2-methylpropanoate → H+ + NADH + S Methylmalonate semialdehyde  (cytosol)
   Genes: WP_051633028.1

7. B-ketoacyl synthetase (n-C14:0), EC 2.3.1.41
   Acetyl-CoA + 17 H+ + 6 Malonyl-CoA + 12 NADPH → 6 CO2 + 7 CoA + 5 H2O + 12 NADP+ + Tetradecanoate (n-C14:0)  (cytosol)
   Genes: WP_038029260.1 and WP_038029321.1

Genes: WP_038029052.1, WP_038028384.1, WP_038032487.1, WP_051633165.1, WP_051633028.1, WP_038029260.1, WP_038029321.1